Pathway: Oxytocin signaling pathway - Artibeus jamaicensis (Jamaican fruit-eating bat)
KEGG pathway ajm04921
Organism: Artibeus jamaicensis (Jamaican fruit-eating bat) (Eukaryotes > Animals > Mammals > Chiroptera)
Projected from a reference pathway through KEGG orthologs, so not all of it need apply to this organism.
Class: Organismal Systems > Endocrine system

## Interactions and regulation (reference wiring, genes placed by orthology)
- Key: -> activation, -| inhibition, => induced expression, =| repressed expression, --- binding, -+- dissociation, ..> indirect effect, -/- lost interaction, ... state change.
- MAP2K5 -> MAPK7 (phosphorylation)
- MAPK7 => PTGS2; MEF2C; JUN; CCND1; FOS; ELK1
- 119051201 [OXT] -> OXTR
- OXTR -> GNAQ; GNAS/119055349 [GNAS]; GNAI2 group (GNAI2, GNAI1, GNAI3, GNAO1); CACNA1C group (CACNA1C, CACNA1D, CACNA1F, CACNA1S, CACNB1, CACNB2, CACNB4, CACNA2D1, CACNA2D2, CACNA2D3, CACNA2D4, CACNG1, CACNG2, CACNG3, CACNG4, CACNG5, CACNG6, CACNG7, CACNG8)
- OXTR -> RHOA/119047326 [RHOA]/119059816 [RHOA] (indirect effect)
- GNAQ -> HRAS/KRAS/NRAS; PLCB3 group (PLCB3, PLCB4, PLCB1, PLCB2)
- GNAQ -| KCNJ2/KCNJ14/119062276 [KCNJ12_18]
- HRAS/KRAS/NRAS -> RAF1
- RAF1 -> MAP2K1/MAP2K2 (phosphorylation)
- MAP2K1/MAP2K2 -> MAPK3/MAPK1 (phosphorylation)
- MAPK3/MAPK1 -> PLA2G4A group (PLA2G4A, PLA2G4B, PLA2G4E, PLA2G4F, PLA2G4D) (phosphorylation)
- MAPK3/MAPK1 => PTGS2; MEF2C; JUN; CCND1; FOS; ELK1
- PLA2G4A group -> Arachidonate
- PLCB3 group -> Diacylglycerol; D-myo-Inositol 1,4,5-trisphosphate
- D-myo-Inositol 1,4,5-trisphosphate -> ITPR1/ITPR2/ITPR3
- Diacylglycerol -> PRKCA/PRKCB/PRKCG
- PRKCA/PRKCB/PRKCG -> CD38; EEF2K
- PRKCA/PRKCB/PRKCG -> RAF1 (phosphorylation)
- CD38 -> Cyclic ADP-ribose
- Cyclic ADP-ribose -> TRPM2; RYR1/RYR2/RYR3
- EEF2K -| EEF2 (phosphorylation)
- RHOA/119047326 [RHOA]/119059816 [RHOA] -> ROCK1/ROCK2
- ROCK1/ROCK2 -| PPP1CC group (PPP1CC, PPP1CA, PPP1CB, PPP1R12A, PPP1R12B, PPP1R12C) (phosphorylation)
- PPP1CC group -> MYL6B group (MYL6B, MYL6, MYL9, 128628572 [MYL6]) (dephosphorylation)
- GNAI2 group -> KCNJ3 group (KCNJ3, KCNJ6, KCNJ9, KCNJ5)
- GNAI2 group -| ADCY1 group (ADCY1, ADCY2, ADCY3, ADCY4, ADCY5, ADCY6, ADCY7, ADCY8, ADCY9)
- GNAI2 group -> PLCB3 group; PIK3CG/PIK3R5/PIK3R6; SRC (indirect effect)
- ADCY1 group -> 3',5'-Cyclic AMP
- 3',5'-Cyclic AMP -> PRKACA/PRKACB
- PIK3CG/PIK3R5/PIK3R6 -> EGFR (indirect effect)
- EGFR -> MAPK3/MAPK1 (indirect effect)
- MAPK3/MAPK1 => CDKN1A
- PLCB3 group -> EGFR (indirect effect)
- SRC -> EGFR (indirect effect)
- GNAS/119055349 [GNAS] -> ADCY1 group
- Calcium cation -> PRKCA/PRKCB/PRKCG; CALM1 group (CALM1, CALML6, CALM3, CALML4, CALML3, CALM2, 119035940 [CALM], 119053333 [CALM], 119056493 [CALM], 119057312 [CALM])
- CALM1 group -> PPP3CB group (PPP3CB, PPP3CA, PPP3CC, PPP3R1, PPP3R2, 119054181 [PPP3R], 119063034 [PPP3R]); CAMKK2; CAMK1 group (CAMK1, CAMK1G, CAMK1D, CAMK2D, CAMK2G, CAMK2B, CAMK2A, CAMK4); MYLK4 group (MYLK4, MYLK, MYLK2, MYLK3)
- PPP3CB group -> NFATC1 group (NFATC1, NFATC2, NFATC3, NFATC4) (dephosphorylation)
- NFATC1 group => PTGS2; RGS2; RCAN1
- CAMK1 group -> NOS3
- NOS3 -> Nitric oxide
- Nitric oxide -> GUCY1A1/GUCY1A2/GUCY1B1
- GUCY1A1/GUCY1A2/GUCY1B1 -> 3',5'-Cyclic GMP
- CAMKK2 -> PRKAA1 group (PRKAA1, PRKAA2, PRKAB2, PRKAB1, PRKAG2, PRKAG1, PRKAG3, 119037106 [PRKAA], 119041684 [PRKAA], 119061097 [PRKAA])
- MYLK4 group -> MYL6B group (phosphorylation)
- NPPA -> NPR1/NPR2
- NPR1/NPR2 -> 3',5'-Cyclic GMP
- ACTB/ACTG1/119046540 [ACTB_G1] --- MYL6B group

## Genes
- MYLK4 (119036780): myosin light chain kinase family member 4 isoform X1 [K00907; EC 2.7.11.18]
- MYLK (119039481): myosin light chain kinase, smooth muscle isoform X1 [K00907; EC 2.7.11.18]
- MYLK2 (119047724): myosin light chain kinase 2, skeletal/cardiac muscle [K00907; EC 2.7.11.18]
- MYLK3 (119049053): myosin light chain kinase 3 isoform X1 [K00907; EC 2.7.11.18]
- CD38 (119035514): ADP-ribosyl cyclase/cyclic ADP-ribose hydrolase 1 [K01242; EC 3.2.2.6, 2.4.99.20]
- 119035940: calmodulin-2/4 [K02183]
- CALM1 (119037894): calmodulin-1 [K02183]
- CALML6 (119050509): calmodulin-like protein 6 [K02183]
- 119053333: calmodulin-2/4 [K02183]
- 119056493: calmodulin-A-like [K02183]
- CALM3 (119056633): calmodulin-3 [K02183]
- CALML4 (119057111): calmodulin-like protein 4 isoform X4 [K02183]
- 119057312: calmodulin-alpha-like [K02183]
- CALML3 (119057735): calmodulin-like protein 3 [K02183]
- CALM2 (119060885): calmodulin-2 [K02183]
- PRKCA (119036326): protein kinase C alpha type [K02677; EC 2.7.11.13]
- HRAS (119062206): GTPase HRas isoform X1 [K02833]
- EEF2 (119063753): elongation factor 2 [K03234]
- OXTR (119041461): oxytocin receptor [K04229]
- PRKACA (119049690): cAMP-dependent protein kinase catalytic subunit alpha [K04345; EC 2.7.11.11]
- PRKACB (119062886): cAMP-dependent protein kinase catalytic subunit beta isoform X1 [K04345; EC 2.7.11.11]
- PPP3CB (119038093): serine/threonine-protein phosphatase 2B catalytic subunit beta isoform isoform X1 [K04348; EC 3.1.3.16]
- PPP3CA (119054082): protein phosphatase 3 catalytic subunit alpha isoform X1 [K04348; EC 3.1.3.16]
- PPP3CC (119054654): serine/threonine-protein phosphatase 2B catalytic subunit gamma isoform isoform X1 [K04348; EC 3.1.3.16]
- EGFR (119057339): epidermal growth factor receptor isoform X1 [K04361; EC 2.7.10.1]
- RAF1 (119044815): RAF proto-oncogene serine/threonine-protein kinase [K04366; EC 2.7.11.1]
- MAP2K1 (119057101): dual specificity mitogen-activated protein kinase kinase 1 [K04368; EC 2.7.12.2]
- MAP2K2 (119063754): dual specificity mitogen-activated protein kinase kinase 2 [K04369; EC 2.7.12.2]
- MAPK3 (119040930): mitogen-activated protein kinase 3 [K04371; EC 2.7.11.24]
- MAPK1 (119059157): mitogen-activated protein kinase 1 [K04371; EC 2.7.11.24]
- ELK1 (119060124): ETS domain-containing protein Elk-1 [K04375]
- FOS (119049259): protein c-Fos [K04379]
- NFATC1 (119051373): nuclear factor of activated T-cells, cytoplasmic 1 isoform X1 [K04446]
- JUN (119051654): transcription factor Jun [K04448]
- MEF2C (119059806): MADS-box transcription enhancer factor 2C [K04454]
- MAP2K5 (119057046): dual specificity mitogen-activated protein kinase kinase 5 isoform X1 [K04463; EC 2.7.12.2]
- MAPK7 (119062269): mitogen-activated protein kinase 7 isoform X1 [K04464; EC 2.7.11.24]
- CCND1 (119041888): G1/S-specific cyclin-D1 [K04503]
- RHOA (119036699): transforming protein RhoA [K04513]
- 119047326: LOW QUALITY PROTEIN: transforming protein RhoA-like [K04513]
- 119059816: transforming protein RhoA-like [K04513]
- ROCK1 (119058893): rho-associated protein kinase 1 isoform X1 [K04514; EC 2.7.11.39]
- CAMK2D (119037697): calcium/calmodulin-dependent protein kinase type II subunit delta isoform X4 [K04515; EC 2.7.11.17]
- CAMK2G (119038077): calcium/calmodulin-dependent protein kinase type II subunit gamma isoform X6 [K04515; EC 2.7.11.17]
- CAMK2B (119052888): calcium/calmodulin-dependent protein kinase type II subunit beta isoform X2 [K04515; EC 2.7.11.17]
- CAMK2A (119061401): calcium/calmodulin-dependent protein kinase type II subunit alpha isoform X1 [K04515; EC 2.7.11.17]
- GNAO1 (119046437): guanine nucleotide-binding protein G(o) subunit alpha isoform X1 [K04534]
- GNAI2 (119036589): guanine nucleotide-binding protein G(i) subunit alpha-2 [K04630]
- GNAI1 (119040343): guanine nucleotide-binding protein G(i) subunit alpha-1 [K04630]
- GNAI3 (119054511): guanine nucleotide-binding protein G(i) subunit alpha-3 isoform X1 [K04630]
- GNAS (119055313): guanine nucleotide-binding protein G(s) subunit alpha isoforms XLas isoform X1 [K04632]
- 119055349: neuroendocrine secretory protein 55-like [K04632]
- GNAQ (119052107): guanine nucleotide-binding protein G(q) subunit alpha [K04634]
- CACNA1C (119051688): voltage-dependent L-type calcium channel subunit alpha-1C isoform X4 [K04850]
- CACNA1D (119041393): voltage-dependent L-type calcium channel subunit alpha-1D isoform X7 [K04851]
- CACNA1F (119059521): voltage-dependent L-type calcium channel subunit alpha-1F [K04853]
- CACNA1S (119060725): voltage-dependent L-type calcium channel subunit alpha-1S [K04857]
- CACNA2D1 (119044939): voltage-dependent calcium channel alpha-2/delta-1 [K04858]
- CACNA2D2 (119036703): voltage-dependent calcium channel alpha-2/delta-2 [K04859]
- CACNA2D3 (119041453): voltage-dependent calcium channel alpha-2/delta-3 [K04860]
- CACNA2D4 (119051684): voltage-dependent calcium channel alpha-2/delta-4 [K04861]
- CACNB1 (119045774): voltage-dependent calcium channel beta-1 [K04862]
- CACNB2 (119058829): voltage-dependent calcium channel beta-2 [K04863]
- CACNB4 (119038775): voltage-dependent calcium channel beta-4 [K04865]
- CACNG1 (119036333): voltage-dependent calcium channel gamma-1 [K04866]
- CACNG2 (119060360): voltage-dependent calcium channel gamma-2 [K04867]
- CACNG3 (119043251): voltage-dependent calcium channel gamma-3 [K04868]
- CACNG4 (119036363): voltage-dependent calcium channel gamma-4 [K04869]
- CACNG5 (119036323): voltage-dependent calcium channel gamma-5 [K04870]
- CACNG6 (119036017): voltage-dependent calcium channel gamma-6 [K04871]
- CACNG7 (119036010): voltage-dependent calcium channel gamma-7 [K04872]
- CACNG8 (119036018): voltage-dependent calcium channel gamma-8 [K04873]
- ITPR1 (119036740): inositol 1,4,5-trisphosphate receptor type 1 isoform X1 [K04958]
- ITPR2 (119048995): inositol 1,4,5-trisphosphate receptor type 2 isoform X1 [K04959]
- ITPR3 (119041225): inositol 1,4,5-trisphosphate receptor type 3 isoform X1 [K04960]
- RYR1 (119046710): ryanodine receptor 1 isoform X1 [K04961]
- RYR2 (119065955): ryanodine receptor 2 isoform X1 [K04962]
- RYR3 (119040254): ryanodine receptor 3 [K04963]
- TRPM2 (119058737): transient receptor potential cation channel subfamily M member 2 isoform X1 [K04977; EC 3.6.1.13]
- KCNJ2 (119036324): potassium inwardly-rectifying channel subfamily J member 2 [K04996]
- KCNJ3 (119047907): G protein-activated inward rectifier potassium channel 1 isoform X1 [K04997]
- KCNJ5 (119046323): G protein-activated inward rectifier potassium channel 4 [K04999]
- KCNJ6 (119035740): G protein-activated inward rectifier potassium channel 2 [K05000]
- KCNJ9 (119048476): G protein-activated inward rectifier potassium channel 3 [K05002]
- 119062276: potassium inwardly-rectifying channel subfamily J member 12/18 [K05005]
- KCNJ14 (119044946): potassium inwardly-rectifying channel subfamily J member 14 [K05007]
- 119051201: oxytocin-neurophysin 1 [K05243]
- ACTB (119041512): actin, cytoplasmic 1 [K05692]
- 119046540: actin-5C-like [K05692]
- ACTG1 (119058560): actin, cytoplasmic 2 [K05692]
- SRC (119063248): proto-oncogene tyrosine-protein kinase Src [K05704; EC 2.7.10.2]
- PLCB3 (119045446): 1-phosphatidylinositol 4,5-bisphosphate phosphodiesterase beta-3 isoform X1 [K05858; EC 3.1.4.11]
- PLCB4 (119057279): 1-phosphatidylinositol 4,5-bisphosphate phosphodiesterase beta-4 isoform X1 [K05858; EC 3.1.4.11]
- PLCB1 (119057282): 1-phosphatidylinositol 4,5-bisphosphate phosphodiesterase beta-1 isoform X1 [K05858; EC 3.1.4.11]
- PLCB2 (119061296): 1-phosphatidylinositol 4,5-bisphosphate phosphodiesterase beta-2 [K05858; EC 3.1.4.11]
- CAMK4 (119065119): calcium/calmodulin-dependent protein kinase type IV isoform X1 [K05869; EC 2.7.11.17]
- PPP3R1 (119035024): calcineurin subunit B type 1 isoform X1 [K06268]
- PPP3R2 (119044841): calcineurin subunit B type 2 [K06268]
- 119054181: calcineurin B-like protein 2 [K06268]
- 119063034: calcineurin B-like protein 6 [K06268]
- PPP1CC (119040451): serine/threonine-protein phosphatase PP1-gamma catalytic subunit [K06269; EC 3.1.3.16]
- PPP1CA (119041883): serine/threonine-protein phosphatase PP1-alpha catalytic subunit [K06269; EC 3.1.3.16]
- PPP1CB (119050357): serine/threonine-protein phosphatase PP1-beta catalytic subunit [K06269; EC 3.1.3.16]
- PPP1R12A (119058981): protein phosphatase 1 regulatory subunit 12A isoform X1 [K06270]
- CDKN1A (119050063): cyclin-dependent kinase inhibitor 1 [K06625]
- 119037106: CBL-interacting protein kinase 10-like [K07198; EC 2.7.11.31]
- 119041684: serine/threonine protein kinase OSK1-like [K07198; EC 2.7.11.31]
- PRKAA1 (119044252): 5'-AMP-activated protein kinase catalytic subunit alpha-1 isoform X2 [K07198; EC 2.7.11.31]
- PRKAA2 (119051651): 5'-AMP-activated protein kinase catalytic subunit alpha-2 [K07198; EC 2.7.11.31]
- 119061097: CBL-interacting protein kinase 14-like [K07198; EC 2.7.11.31]
- PRKAB2 (119039770): 5'-AMP-activated protein kinase subunit beta-2 isoform X1 [K07199]
- PRKAB1 (119057456): 5'-AMP-activated protein kinase subunit beta-1 [K07199]
- PRKAG2 (119039259): 5'-AMP-activated protein kinase subunit gamma-2 isoform X1 [K07200]
- PRKAG1 (119042297): 5'-AMP-activated protein kinase subunit gamma-1 isoform X1 [K07200]
- PRKAG3 (119056888): LOW QUALITY PROTEIN: 5'-AMP-activated protein kinase subunit gamma-3 [K07200]
- CAMKK2 (119048763): calcium/calmodulin-dependent protein kinase kinase 2 isoform X1 [K07359; EC 2.7.11.17]
- KRAS (119048987): GTPase KRas isoform X1 [K07827]
- NRAS (119041711): GTPase NRas [K07828]
- ADCY1 (119057313): adenylate cyclase type 1 isoform X2 [K08041; EC 4.6.1.1]
- ADCY2 (119049317): adenylate cyclase type 2 isoform X1 [K08042; EC 4.6.1.1]
- ADCY3 (119050413): adenylate cyclase type 3 isoform X1 [K08043; EC 4.6.1.1]
- ADCY4 (119037286): adenylate cyclase type 4 [K08044; EC 4.6.1.1]
- ADCY5 (119039523): adenylate cyclase type 5 isoform X1 [K08045; EC 4.6.1.1]
- ADCY6 (119042160): adenylate cyclase type 6 [K08046; EC 4.6.1.1]
- ADCY7 (119046468): adenylate cyclase type 7 isoform X2 [K08047; EC 4.6.1.1]
- ADCY8 (119064806): adenylate cyclase type 8 isoform X3 [K08048; EC 4.6.1.1]
- ADCY9 (119056281): adenylate cyclase type 9 [K08049; EC 4.6.1.1]
- EEF2K (119046250): eukaryotic elongation factor 2 kinase isoform X1 [K08292; EC 2.7.11.20]
- CAMK1 (119041384): calcium/calmodulin-dependent protein kinase type 1 isoform X2 [K08794; EC 2.7.11.17]
- CAMK1G (119043086): calcium/calmodulin-dependent protein kinase type 1G [K08794; EC 2.7.11.17]
- CAMK1D (119056691): calcium/calmodulin-dependent protein kinase type 1D isoform X1 [K08794; EC 2.7.11.17]
- PTGS2 (119059729): prostaglandin G/H synthase 2 [K11987; EC 1.14.99.1]
- GUCY1A1 (119034624): guanylate cyclase soluble subunit alpha [K12318; EC 4.6.1.2]
- GUCY1A2 (119055449): guanylate cyclase soluble subunit alpha [K12318; EC 4.6.1.2]
- GUCY1B1 (119034629): guanylate cyclase soluble subunit beta [K12319; EC 4.6.1.2]
- NPR1 (119061784): atrial natriuretic peptide receptor 1 isoform X1 [K12323; EC 4.6.1.2]
- NPR2 (119048744): atrial natriuretic peptide receptor 2 isoform X1 [K12324; EC 4.6.1.2]
- PPP1R12B (119060830): protein phosphatase 1 regulatory subunit 12B isoform X13 [K12329]
- NPPA (119064118): natriuretic peptides A [K12334]
- MYL6B (119040323): myosin light chain 6B [K12751]
- MYL6 (119040324): myosin light polypeptide 6 isoform X1 [K12751]
- 128628572: myosin light chain 6 [K12751]
- MYL9 (119063288): myosin regulatory light polypeptide 9 [K12755]
- NOS3 (119039263): nitric oxide synthase, endothelial [K13242; EC 1.14.13.39]
- PLA2G4A (119059728): cytosolic phospholipase A2 [K16342; EC 3.1.1.4]
- PLA2G4B (119061268): cytosolic phospholipase A2 beta isoform X2 [K16342; EC 3.1.1.4]
- PLA2G4E (119061284): cytosolic phospholipase A2 epsilon [K16342; EC 3.1.1.4]
- PLA2G4F (119061309): cytosolic phospholipase A2 zeta [K16342; EC 3.1.1.4]
- PLA2G4D (119061310): cytosolic phospholipase A2 delta isoform X1 [K16342; EC 3.1.1.4]
- NFATC2 (119040619): nuclear factor of activated T-cells, cytoplasmic 2 isoform X1 [K17332]
- NFATC3 (119061858): nuclear factor of activated T-cells, cytoplasmic 3 isoform X1 [K17333]
- NFATC4 (119037304): nuclear factor of activated T-cells, cytoplasmic 4 isoform X1 [K17334]
- ROCK2 (119053927): rho-associated protein kinase 2 isoform X1 [K17388; EC 2.7.11.39]
- PPP1R12C (119059962): protein phosphatase 1 regulatory subunit 12C isoform X1 [K17457]
- RCAN1 (119035723): calcipressin-1 [K17901]
- RGS2 (119047457): regulator of G-protein signaling 2 [K18154]
- PRKCB (119043241): protein kinase C beta type isoform X1 [K19662; EC 2.7.11.13]
- PRKCG (119036009): protein kinase C gamma type [K19663; EC 2.7.11.13]
- PIK3CG (119053038): phosphatidylinositol 4,5-bisphosphate 3-kinase catalytic subunit gamma isoform isoform X1 [K21289; EC 2.7.1.153]
- PIK3R5 (119063572): phosphoinositide 3-kinase regulatory subunit 5 isoform X1 [K21290]
- PIK3R6 (119063599): phosphoinositide 3-kinase regulatory subunit 6 [K21290]
